Organism: Nocardiopsis gilva YIM 90087. Proteins placed by automatic annotation (unreviewed entries).

Other members. Genes: rfbD (CDO52_02240, A0A223S0X5)

Pathway: dTDP-L-rhamnose biosynthesis (carbohydrate biosynthesis) in Nocardiopsis gilva YIM 90087.
